Peptidoglycan biosynthesis in Terribacillus halophilus

Class: Cell wall biogenesis. Proteins placed by automatic annotation (unreviewed entries).

Member: D-alanine--D-alanine ligase (EC 6.3.2.4). Genes: ddl (SAMN05421663_106170, A0A1G6RTK6)
  2 D-alanine + ATP = D-alanyl-D-alanine + ADP + phosphate + H(+) [RHEA:11224]
Member: UDP-N-acetylmuramate dehydrogenase (EC 1.3.1.98). Genes: murB (SAMN05421663_101546, A0A1G6JC01)
  UDP-N-acetyl-alpha-D-muramate + NADP(+) = UDP-N-acetyl-3-O-(1-carboxyvinyl)-alpha-D-glucosamine + NADPH + H(+) [RHEA:12248]
Member: glutamate racemase (EC 5.1.1.3). Genes: murI (SAMN05421663_10712, A0A1G6S857)
  L-glutamate = D-glutamate [RHEA:12813]
Member: UDP-N-acetylmuramoyl-L-alanine--D-glutamate ligase (EC 6.3.2.9). Genes: murD (SAMN05421663_103296, A0A1G6NG82)
  UDP-N-acetyl-alpha-D-muramoyl-L-alanine + D-glutamate + ATP = UDP-N-acetyl-alpha-D-muramoyl-L-alanyl-D-glutamate + ADP + phosphate + H(+) [RHEA:16429]
Member: UDP-N-acetylglucosamine 1-carboxyvinyltransferase (EC 2.5.1.7). Genes: murA (SAMN05421663_101200, A0A1G6I9B8), murA (SAMN05421663_101230, A0A1G6IDJ9), murA (SAMN05421663_11626, A0A1G6WFA1)
  phosphoenolpyruvate + UDP-N-acetyl-alpha-D-glucosamine = UDP-N-acetyl-3-O-(1-carboxyvinyl)-alpha-D-glucosamine + phosphate [RHEA:18681]
Member: UDP-N-acetylmuramate--L-alanine ligase (EC 6.3.2.8). Genes: murC (SAMN05421663_11827, A0A1G6WV99)
  UDP-N-acetyl-alpha-D-muramate + L-alanine + ATP = UDP-N-acetyl-alpha-D-muramoyl-L-alanine + ADP + phosphate + H(+) [RHEA:23372]
Member: UDP-N-acetylmuramoyl-L-alanyl-D-glutamate--2,6-diaminopimelate ligase (EC 6.3.2.13). Genes: murE (SAMN05421663_103299, A0A1G6NGE1)
  UDP-N-acetyl-alpha-D-muramoyl-L-alanyl-D-glutamate + meso-2,6-diaminopimelate + ATP = UDP-N-acetyl-alpha-D-muramoyl-L-alanyl-gamma-D-glutamyl-meso-2,6-diaminopimelate + ADP + phosphate + H(+) [RHEA:23676]
Member: UDP-N-acetylmuramoyl-tripeptide--D-alanyl-D-alanine ligase (EC 6.3.2.10). Genes: murF (SAMN05421663_103298, A0A1G6NHU7)
  D-alanyl-D-alanine + UDP-N-acetyl-alpha-D-muramoyl-L-alanyl-gamma-D-glutamyl-meso-2,6-diaminopimelate + ATP = UDP-N-acetyl-alpha-D-muramoyl-L-alanyl-gamma-D-glutamyl-meso-2,6-diaminopimeloyl-D-alanyl-D-alanine + ADP + phosphate + H(+) [RHEA:28374]
Member: phospho-N-acetylmuramoyl-pentapeptide-transferase (EC 2.7.8.13). Genes: mraY (SAMN05421663_103297, A0A1G6NGA8)
  UDP-N-acetyl-alpha-D-muramoyl-L-alanyl-gamma-D-glutamyl-meso-2,6-diaminopimeloyl-D-alanyl-D-alanine + di-trans,octa-cis-undecaprenyl phosphate = di-trans,octa-cis-undecaprenyl diphospho-N-acetyl-alpha-D-muramoyl-L-alanyl-D-glutamyl-meso-2,6-diaminopimeloyl-D-alanyl-D-alanine + UMP [RHEA:28386]
Member: undecaprenyldiphospho-muramoylpentapeptide beta-N-acetylglucosaminyltransferase (EC 2.4.1.227). Genes: murG (SAMN05421663_11648, A0A1G6WGZ4)
  di-trans,octa-cis-undecaprenyl diphospho-N-acetyl-alpha-D-muramoyl-L-alanyl-D-glutamyl-meso-2,6-diaminopimeloyl-D-alanyl-D-alanine + UDP-N-acetyl-alpha-D-glucosamine = di-trans,octa-cis-undecaprenyl diphospho-[N-acetyl-alpha-D-glucosaminyl-(1->4)]-N-acetyl-alpha-D-muramoyl-L-alanyl-D-glutamyl-meso-2,6-diaminopimeloyl-D-alanyl-D-alanine + UDP + H(+) [RHEA:31227]
Other members. Genes: amj (SAMN05421663_101446, A0A1G6J1U2), SAMN05421663_102502 (A0A1G6LU07), SAMN05421663_102557 (A0A1G6M222), SAMN05421663_103300 (A0A1G6NGQ5), SAMN05421663_103301 (A0A1G6NIB0), SAMN05421663_105248 (A0A1G6QWB2), SAMN05421663_107244 (A0A1G6SUE7), SAMN05421663_11117 (A0A1G6UW84), SAMN05421663_11135 (A0A1G6UWC0)
